A KEGG organism pathway
Organism: Pyrus x bretschneideri (Chinese white pear) (Eukaryotes > Plants > Eudicots > Rose family)
Projected from a reference pathway through KEGG orthologs, so not all of it need apply to this organism.

## Interactions and regulation (reference wiring, genes placed by orthology)
* 4-Aminobutanoate is linked to 103933083 [SLC32A] group (103933083 [SLC32A], 103933085 [SLC32A], 103934632 [SLC32A], 103939895 [SLC32A], 103950820 [SLC32A], 103950821 [SLC32A], 103951062 [SLC32A], 103951063 [SLC32A], 103958383 [SLC32A], 103964983 [SLC32A]) (relation type not given).
* Glycine is linked to 103933083 [SLC32A] group (relation type not given).

## Genes
* 103937508: guanine nucleotide-binding protein subunit beta-1 [K04536]
* 103933083: vacuolar amino acid transporter 1-like [K15015]
* 103933085: vacuolar amino acid transporter 1-like [K15015]
* 103934632: vacuolar amino acid transporter 1-like [K15015]
* 103939895: vacuolar amino acid transporter 1 [K15015]
* 103950820: vacuolar amino acid transporter 1-like [K15015]
* 103950821: vacuolar amino acid transporter 1-like [K15015]
* 103951062: vacuolar amino acid transporter 1-like [K15015]
* 103951063: vacuolar amino acid transporter 1-like [K15015]
* 103958383: vacuolar amino acid transporter 1-like [K15015]
* 103964983: vacuolar amino acid transporter 1-like [K15015]

This pathway is Neuroactive ligand signaling - Pyrus x bretschneideri (Chinese white pear).
KEGG pathway pxb04082
Class: Environmental Information Processing > Signaling molecules and interaction
